EMBL GEMs Mahella australiensis 50 1 BON: Methylglyoxal Metabolism
Organism: Mahella australiensis 50 1 BON
3 reactions and 6 genes.
The model file names no subsystems; reactions are grouped by the subsystem or pathway that their identifiers have in BiGG, VMH, KEGG or MetaCyc, so a group may be only a fragment of its pathway.

1. Hydroxyacylglutathione hydrolase, EC 3.1.2.6
   H2O + (R)-S-Lactoylglutathione => Reduced glutathione + H+ + D-Lactate  (cytosol)
   Genes: WP_013780559.1

2. Methylglyoxal synthase, EC 4.2.3.3
   Dihydroxyacetone phosphate => Methylglyoxal + Phosphate  (cytosol)
   Genes: WP_013780643.1 (can also be spontaneous)

3. Aldose reductase (methylglyoxal), EC 1.1.1.-
   H+ + Methylglyoxal + NADPH => Acetol + NADP+  (cytosol)
   Genes: WP_013780097.1 or WP_013780380.1 or WP_013781562.1 or WP_013782334.1